# Benzoate degradation - Corynebacterium kroppenstedtii
KEGG pathway ckp00362
Organism: Corynebacterium kroppenstedtii (Prokaryotes > Bacteria > Actinomycetota > Corynebacterium)
The steps and any description are KEGG's general ones. This genome's genes are matched to them by orthology.
Class: Metabolism > Xenobiotics biodegradation and metabolism

Reactions:
  trans-4-Hydroxycyclohexanecarboxylate => 4-Oxocyclohexanecarboxylate. trans-4-Hydroxycyclohexanecarboxylate + NAD+ <=> 4-Oxocyclohexanecarboxylate + NADH + H+ (R04307, EC 1.1.1.226). Catalysed by trans-4-hydroxycyclohexanecarboxylate dehydrogenase: ckrop_1446.
  2-Carboxy-2,5-dihydro-5-oxofuran-2-acetate <=> 2-Oxo-2,3-dihydrofuran-5-acetate. 2-Carboxy-2,5-dihydro-5-oxofuran-2-acetate <=> 2-Oxo-2,3-dihydrofuran-5-acetate + CO2 (R03470, EC 4.1.1.44). Catalysed by 4-carboxymuconolactone decarboxylase: pcaC (ckrop_0372).
  3-Hydroxypimeloyl-CoA => 3-Oxopimeloyl-CoA. 3-Hydroxypimeloyl-CoA + NAD+ <=> 3-Oxopimeloyl-CoA + NADH + H+ (R05305, EC 1.1.1.35). Catalysed by 3-hydroxyacyl-CoA dehydrogenase / enoyl-CoA hydratase / 3-hydroxybutyryl-CoA epimerase: fadB1 (ckrop_0257).
  Crotonoyl-CoA => (S)-3-Hydroxybutanoyl-CoA. (S)-3-Hydroxybutanoyl-CoA <=> Crotonoyl-CoA + H2O (R03026, EC 4.2.1.17). Catalysed by enoyl-CoA hydratase: echA1 (ckrop_0420); 3-hydroxyacyl-CoA dehydrogenase / enoyl-CoA hydratase / 3-hydroxybutyryl-CoA epimerase: fadB1.
  (S)-3-Hydroxybutanoyl-CoA => Acetoacetyl-CoA. (S)-3-Hydroxybutanoyl-CoA + NADP+ <=> Acetoacetyl-CoA + NADPH + H+ (R01976, EC 1.1.1.157). Catalysed by 3-hydroxybutyryl-CoA dehydrogenase: fadB2 (ckrop_1338), fadB3 (ckrop_1979).
  Acetoacetyl-CoA => Acetyl-CoA. 2 Acetyl-CoA <=> CoA + Acetoacetyl-CoA (R00238, EC 2.3.1.9). Catalysed by acetyl-CoA C-acetyltransferase: fadA1 (ckrop_0258), fadA3 (ckrop_0820), fadA2 (ckrop_0476).
